MapMan bin: DNA damage response > nucleotide excision repair (NER) > multi-functional TFIIh complex > CAK kinase module > cyclin-dependent kinase subunit
Species: Physcomitrium patens
Database: MapMan bin assignment (PLAZA 5.0)
Identifier: 14.6.3.1.3
Parent bin: DNA damage response > nucleotide excision repair (NER) > multi-functional TFIIh complex > CAK kinase module

Genes assigned to this bin (3):
- LOC112290062 (cyclin-dependent kinase D-2)
- LOC112290977 (cyclin-dependent kinase D-1)
- LOC112294932 (cyclin-dependent kinase D-2)
